# Flagellar assembly - Candidatus Liberibacter asiaticus psy62
KEGG pathway las02040
Organism: Candidatus Liberibacter asiaticus psy62 (Prokaryotes > Bacteria > Alphaproteobacteria > Liberibacter)
The steps and any description are KEGG's general ones. This genome's genes are matched to them by orthology.
Class: Cellular Processes > Cell motility

Genes:
  fliE (CLIBASIA_01320): flagellar hook-basal body protein FliE [K02408]
  fliF (CLIBASIA_02910): flagellar MS-ring protein [K02409]
  fliG (CLIBASIA_02880): flagellar motor switch protein G [K02410]
  fliI (CLIBASIA_02855): flagellum-specific ATP synthase [K02412; EC 7.4.2.8]
  fliL (CLIBASIA_01290): flagellar basal body-associated protein FliL [K02415]
  fliM (CLIBASIA_02870): flagellar C-ring protein [K02416]
  fliN (CLIBASIA_02875): putative flagellar motor switch protein [K02417]
  fliP (CLIBASIA_01285): flagellar biosynthesis protein FliP [K02419]
  fliQ (CLIBASIA_02030): flagellar biosynthesis protein FliQ [K02420]
  fliR (CLIBASIA_01990): flagellar biosynthesis protein FliR [K02421]
  flhA (CLIBASIA_01995): flagellar biosynthesis protein FlhA [K02400]
  flhB (CLIBASIA_02885): flagellar biosynthesis protein FlhB [K02401]
  flgA (CLIBASIA_01310): flagellar basal body P-ring biosynthesis protein FlgA [K02386]
  flgB (CLIBASIA_01330): flagellar basal body rod protein FlgB [K02387]
  flgC (CLIBASIA_01325): flagellar basal body rod protein FlgC [K02388]
  flgD (CLIBASIA_02035): flagellar basal body rod modification protein [K02389]
  flgE (CLIBASIA_02060): flagellar hook protein FlgE [K02390]
  flgF (CLIBASIA_02860): flagellar basal body rod protein FlgF [K02391]
  flgG (CLIBASIA_01315): flagellar basal body rod protein FlgG [K02392]
  flgH (CLIBASIA_01295): flagellar basal body L-ring protein [K02393]
  flgI (CLIBASIA_01305): flagellar basal body P-ring protein [K02394]
  flgK (CLIBASIA_02055): flagellar hook-associated protein FlgK [K02396]
  flgL (CLIBASIA_02050): flagellar hook-associated protein FlgL [K02397]
  CLIBASIA_02090: flagellin domain-containing protein [K02406]
  motA (CLIBASIA_02865): flagellar motor protein MotA [K02556]
  CLIBASIA_02080: flagellar motor protein MotB [K02557]
  CLIBASIA_02075: chemotaxis protein [K10564]
  CLIBASIA_02070: hypothetical protein [K10565]
  CLIBASIA_05070: putative amino acid-binding periplasmic ABC transporter protein [K02424]
  rpoD (CLIBASIA_00870): RNA polymerase sigma factor RpoD [K03086]
